Pathway: Histidine metabolism - Gimesia fumaroli
KEGG pathway gfm00340
Organism: Gimesia fumaroli (Prokaryotes > Bacteria > Planctomycetota > Gimesia)
Derived from the reference map by orthology, which does not show that the pathway is active here.
Class: Metabolism > Amino acid metabolism

[Histidine biosynthesis, PRPP => histidine (module M00026, partly present)]
Step 1: 5-Phospho-alpha-D-ribose 1-diphosphate <=> 1-(5-Phospho-D-ribosyl)-ATP. 1-(5-Phospho-D-ribosyl)-ATP + Diphosphate <=> ATP + 5-Phospho-alpha-D-ribose 1-diphosphate (R01071, EC 2.4.2.17). Catalysed by ATP phosphoribosyltransferase: hisG (Enr17x_47330).
Step 2: 1-(5-Phospho-D-ribosyl)-ATP => Phosphoribosyl-AMP. Reaction R04035. No gene is listed for this step.
Step 3: Phosphoribosyl-AMP => 5-(5-Phospho-D-ribosylaminoformimino)-1-(5-phosphoribosyl)-imidazole-4-carboxamide. Phosphoribosyl-AMP + H2O <=> 5-(5-Phospho-D-ribosylaminoformimino)-1-(5-phosphoribosyl)-imidazole-4-carboxamide (R04037, EC 3.5.4.19). Catalysed by phosphoribosyl-AMP cyclohydrolase: Enr17x_60840.
Step 4: 5-(5-Phospho-D-ribosylaminoformimino)-1-(5-phosphoribosyl)-imidazole-4-carboxamide <=> N-(5'-Phospho-D-1'-ribulosylformimino)-5-amino-1-(5''-phospho-D-ribosyl)-4-imidazolecarboxamide (R04640, EC 5.3.1.16). Catalysed by phosphoribosylformimino-5-aminoimidazole carboxamide ribotide isomerase: hisA (Enr17x_11410), Enr17x_09250.
Step 5: N-(5'-Phospho-D-1'-ribulosylformimino)-5-amino-1-(5''-phospho-D-ribosyl)-4-imidazolecarboxamide => D-erythro-1-(Imidazol-4-yl)glycerol 3-phosphate. N-(5'-Phospho-D-1'-ribulosylformimino)-5-amino-1-(5''-phospho-D-ribosyl)-4-imidazolecarboxamide + L-Glutamine <=> D-erythro-1-(Imidazol-4-yl)glycerol 3-phosphate + 1-(5'-Phosphoribosyl)-5-amino-4-imidazolecarboxamide + L-Glutamate (R04558, EC 4.3.2.10). Catalysed by imidazole glycerol-phosphate synthase subunit HisF: hisF_2 (Enr17x_19820), hisF_1 (Enr17x_02340); imidazole glycerol-phosphate synthase subunit HisH: hisH1 (Enr17x_11400), hisH (Enr17x_19830).
Step 6: D-erythro-1-(Imidazol-4-yl)glycerol 3-phosphate => 3-(Imidazol-4-yl)-2-oxopropyl phosphate. D-erythro-1-(Imidazol-4-yl)glycerol 3-phosphate <=> 3-(Imidazol-4-yl)-2-oxopropyl phosphate + H2O (R03457, EC 4.2.1.19). Catalysed by imidazoleglycerol-phosphate dehydratase: hisB (Enr17x_08220).
Step 7: 3-(Imidazol-4-yl)-2-oxopropyl phosphate <=> L-Histidinol phosphate. L-Histidinol phosphate + 2-Oxoglutarate <=> 3-(Imidazol-4-yl)-2-oxopropyl phosphate + L-Glutamate (R03243, EC 2.6.1.9). Catalysed by histidinol-phosphate aminotransferase: hisC (Enr17x_08210).
Step 8: L-Histidinol phosphate => L-Histidinol. L-Histidinol phosphate + H2O <=> L-Histidinol + Orthophosphate (R03013, EC 3.1.3.15). Catalysed by histidinol-phosphatase: hisN_2 (Enr17x_25910).
Step 9: L-Histidinol => L-Histidinal. L-Histidinol + NAD+ <=> L-Histidinal + NADH + H+ (R03012, EC 1.1.1.23). Catalysed by histidinol dehydrogenase: hisD (Enr17x_23680).
Step 10: L-Histidinal => L-Histidine. L-Histidinal + H2O + NAD+ <=> L-Histidine + NADH + H+ (R01163, EC 1.1.1.23). Catalysed by histidinol dehydrogenase: hisD.

[Further reactions]
  Imidazole-4-acetaldehyde => Imidazole-4-acetate. Imidazole-4-acetaldehyde + NAD+ + H2O <=> Imidazole-4-acetate + NADH + H+ (R04065, EC 1.2.1.3). Catalysed by aldehyde dehydrogenase (NAD+): puuC_1 (Enr17x_32100), feaB (Enr17x_40310).
